# Pentose phosphate pathway - Ficedula albicollis (collared flycatcher)
KEGG pathway fab00030
Organism: Ficedula albicollis (collared flycatcher) (Eukaryotes > Animals > Birds > Passeriformes)
Genes are placed on KEGG's reference pathway by orthology. The organism may not use every step.
Class: Metabolism > Carbohydrate metabolism

[Pentose phosphate pathway (Pentose phosphate cycle) (module M00004, complete in this genome)]
Step 1: beta-D-Glucose 6-phosphate => D-Glucono-1,5-lactone 6-phosphate. beta-D-Glucose 6-phosphate + NADP+ <=> D-Glucono-1,5-lactone 6-phosphate + NADPH + H+ (R02736, EC 1.1.1.363, 1.1.1.49). Catalysed by glucose-6-phosphate 1-dehydrogenase: G6PD (107604311); hexose-6-phosphate dehydrogenase: H6PD (101813192). Alternatively: beta-D-Glucose 6-phosphate + NAD+ <=> D-Glucono-1,5-lactone 6-phosphate + NADH + H+ (R10907, EC 1.1.1.363). Catalysed by glucose-6-phosphate 1-dehydrogenase: G6PD.
Step 2: D-Glucono-1,5-lactone 6-phosphate => 6-Phospho-D-gluconate. D-Glucono-1,5-lactone 6-phosphate + H2O <=> 6-Phospho-D-gluconate (R02035, EC 3.1.1.31). Catalysed by hexose-6-phosphate dehydrogenase: H6PD.
Step 3: 6-Phospho-D-gluconate => D-Ribulose 5-phosphate. 6-Phospho-D-gluconate + NADP+ <=> D-Ribulose 5-phosphate + CO2 + NADPH + H+ (R01528, EC 1.1.1.44). Catalysed by 6-phosphogluconate dehydrogenase: PGD (101816088). Alternatively: 6-Phospho-D-gluconate + NAD+ <=> D-Ribulose 5-phosphate + CO2 + NADH + H+ (R10221, EC 1.1.1.343). Catalysed by 6-phosphogluconate dehydrogenase: PGD.
Step 4: D-Ribulose 5-phosphate <=> D-Xylulose 5-phosphate (R01529, EC 5.1.3.1). Catalysed by ribulose-phosphate 3-epimerase: RPE (101817281).
Step 5: From the product of step 3: D-Ribulose 5-phosphate <=> D-Ribose 5-phosphate. D-Ribose 5-phosphate <=> D-Ribulose 5-phosphate (R01056, EC 5.3.1.6). Catalysed by ribose 5-phosphate isomerase A: RPIA (101806430).
Step 6: D-Ribose 5-phosphate + D-Xylulose 5-phosphate <=> Sedoheptulose 7-phosphate + D-Glyceraldehyde 3-phosphate. Sedoheptulose 7-phosphate + D-Glyceraldehyde 3-phosphate <=> D-Ribose 5-phosphate + D-Xylulose 5-phosphate (R01641, EC 2.2.1.1). Catalysed by transketolase: TKT (101821875).
Step 7: Sedoheptulose 7-phosphate + D-Glyceraldehyde 3-phosphate <=> D-Erythrose 4-phosphate + D-Fructose 6-phosphate (R08575, EC 2.2.1.2). Catalysed by transaldolase: TALDO1 (101816510).
Step 8: D-Erythrose 4-phosphate + D-Xylulose 5-phosphate <=> D-Fructose 6-phosphate + D-Glyceraldehyde 3-phosphate. D-Fructose 6-phosphate + D-Glyceraldehyde 3-phosphate <=> D-Erythrose 4-phosphate + D-Xylulose 5-phosphate (R01067, EC 2.2.1.1). Catalysed by transketolase: TKT.
Step 9: D-Fructose 6-phosphate <=> alpha-D-Glucose 6-phosphate. alpha-D-Glucose 6-phosphate <=> D-Fructose 6-phosphate (R13199, EC 5.3.1.9). Catalysed by glucose-6-phosphate isomerase: GPI (101806961).
Step 10: alpha-D-Glucose 6-phosphate <=> beta-D-Glucose 6-phosphate (R02739, EC 5.3.1.9). Catalysed by glucose-6-phosphate isomerase: GPI.

[Further reactions]
* D-Fructose 6-phosphate => D-Fructose 1,6-bisphosphate. ATP + D-Fructose 6-phosphate <=> ADP + D-Fructose 1,6-bisphosphate (R00756, EC 2.7.1.11). Catalysed by 6-phosphofructokinase 1: PFKP (101811752), PFKM (101816728), PFKL (101816768).
* D-Fructose 1,6-bisphosphate <=> D-Glyceraldehyde 3-phosphate. D-Fructose 1,6-bisphosphate <=> Glycerone phosphate + D-Glyceraldehyde 3-phosphate (R01068, EC 4.1.2.13). Catalysed by fructose-bisphosphate aldolase, class I: 101806339, ALDOB (101817507), ALDOC (101819506).
* D-Ribose 5-phosphate <=> 5-Phospho-alpha-D-ribose 1-diphosphate. ATP + D-Ribose 5-phosphate <=> AMP + 5-Phospho-alpha-D-ribose 1-diphosphate (R01049, EC 2.7.6.1). Catalysed by ribose-phosphate pyrophosphokinase: PRPS1 (101818242), PRPS2 (101820644).
* D-Fructose 1,6-bisphosphate => D-Fructose 6-phosphate. D-Fructose 1,6-bisphosphate + H2O <=> D-Fructose 6-phosphate + Orthophosphate (R00762, EC 3.1.3.11). Catalysed by fructose-1,6-bisphosphatase I: FBP1 (101814258), FBP2 (101814445).
* alpha-D-Glucose 6-phosphate <=> beta-D-Fructose 6-phosphate (R02740, EC 5.3.1.9). Catalysed by glucose-6-phosphate isomerase: GPI.
* D-Gluconic acid => 6-Phospho-D-gluconate. ATP + D-Gluconic acid <=> ADP + 6-Phospho-D-gluconate (R01737, EC 2.7.1.12). Catalysed by gluconokinase: IDNK (101821295).
* D-Glycerate => 2-Phospho-D-glycerate. D-Glycerate + ATP <=> 2-Phospho-D-glycerate + ADP (R08572, EC 2.7.1.165). Catalysed by glycerate 2-kinase: GLYCTK (101811080).
* D-Glucono-1,5-lactone => D-Gluconic acid. D-Glucono-1,5-lactone + H2O <=> D-Gluconic acid (R01519, EC 3.1.1.17). Catalysed by gluconolactonase: 101812933, 101813135.
* D-Ribose <=> D-Ribose 5-phosphate. ATP + D-Ribose <=> ADP + D-Ribose 5-phosphate (R01051, EC 2.7.1.15). Catalysed by ribokinase: RBKS (101809970).
* alpha-D-Ribose 1-phosphate <=> D-Ribose 5-phosphate (R01057, EC 5.4.2.2, 5.4.2.7). Catalysed by phosphoglucomutase: PGM1 (101805676); phosphoglucomutase / phosphopentomutase: PGM2 (101821251).
* Sedoheptulose => Sedoheptulose 7-phosphate. ATP + Sedoheptulose <=> ADP + Sedoheptulose 7-phosphate (R01844, EC 2.7.1.14). Catalysed by sedoheptulokinase: SHPK (101820563).
* 2-Deoxy-D-ribose 1-phosphate <=> 2-Deoxy-D-ribose 5-phosphate (R02749, EC 5.4.2.7). Catalysed by phosphoglucomutase / phosphopentomutase: PGM2.
* 2-Deoxy-D-ribose 5-phosphate <=> D-Glyceraldehyde 3-phosphate. 2-Deoxy-D-ribose 5-phosphate <=> D-Glyceraldehyde 3-phosphate + Acetaldehyde (R01066, EC 4.1.2.4). Catalysed by deoxyribose-phosphate aldolase: DERA (101808201).
* Deoxyribose <=> 2-Deoxy-D-ribose 5-phosphate. 2-Deoxy-D-ribose 5-phosphate + ADP <=> Deoxyribose + ATP (R02750, EC 2.7.1.15). Catalysed by ribokinase: RBKS.

[Modules complete in this genome]
* Pentose phosphate pathway (Pentose phosphate cycle) (M00004)
* PRPP biosynthesis, ribose-5P => PRPP (M00005)
* Pentose phosphate pathway, oxidative phase, glucose-6P => ribulose-5P (M00006)
* Pentose phosphate pathway, non-oxidative phase, fructose-6P => ribose-5P (M00007)
